# RNA biosynthesis > RNA polymerase II-dependent transcription > transcription elongation > SPT6-IWS1 transcription elongation complex > component IWS1

Organism: Eucalyptus grandis
Source: MapMan bin assignment (PLAZA 5.0)

Genes assigned to this bin (2):
- Eucgr.L02550
- LOC104443496 (protein IWS1 homolog 1)

Identifier: 15.3.5.4.2
Parent bin: RNA biosynthesis > RNA polymerase II-dependent transcription > transcription elongation > SPT6-IWS1 transcription elongation complex
